beta-Alanine metabolism - Desulfosudis oleivorans
KEGG pathway dol00410
Organism: Desulfosudis oleivorans (Prokaryotes > Bacteria > Thermodesulfobacteriota > Desulfosudis)
The steps and any description are KEGG's general ones. This genome's genes are matched to them by orthology.
Class: Metabolism > Metabolism of other amino acids

Reactions:
  beta-Alanine => Pantothenate. ATP + (R)-Pantoate + beta-Alanine <=> AMP + Diphosphate + Pantothenate (R02473, EC 6.3.2.1). Catalysed by pantoate--beta-alanine ligase: Dole_0042.
  L-Aspartate => beta-Alanine. L-Aspartate <=> beta-Alanine + CO2 (R00489, EC 4.1.1.15). Catalysed by glutamate decarboxylase: Dole_0831.
